# Biosynthesis of unsaturated fatty acids - Gallionella capsiferriformans
KEGG pathway gca01040
Organism: Gallionella capsiferriformans (Prokaryotes > Bacteria > Betaproteobacteria > Gallionella)
Derived from the reference map by orthology, which does not show that the pathway is active here.
Class: Metabolism > Lipid metabolism

## Reactions
  Palmitoyl-CoA => Hexadecanoic acid. Palmitoyl-CoA + H2O <=> CoA + Hexadecanoic acid (R01274, EC 3.1.2.2, 3.1.2.-). Catalysed by acyl-CoA thioesterase I: Galf_0805; acyl-CoA thioesterase: Galf_1862.
